Pathway: Viral life cycle - HIV-1 - Dyella thiooxydans
KEGG pathway dtx03250
Organism: Dyella thiooxydans (Prokaryotes > Bacteria > other Gammaproteobacteria > Dyella)
Derived from the reference map by orthology, which does not show that the pathway is active here.
Class: Genetic Information Processing > Information processing in viruses

[Genes]
- ATSB10_12590: peptidylprolyl isomerase [K03767; EC 5.2.1.8]
